S-adenosyl-L-methionine biosynthesis in Aspergillus caelatus

Class: Amino-acid biosynthesis. Proteins placed by automatic annotation (unreviewed entries).

Sub-pathway: S-adenosyl-L-methionine from L-methionine
Step 1 of 1: methionine adenosyltransferase (EC 2.5.1.6). Genes: BDV27DRAFT_66063 (A0A5N6ZLX3)
  L-methionine + ATP + H2O = S-adenosyl-L-methionine + phosphate + diphosphate [RHEA:21080]

Not placed at a step:
Other members. Genes: BDV27DRAFT_137785 (A0A5N6ZL82)
